Organism: Rattus norvegicus (translated from human by orthology)
Evidence: text mining, prediction, high-throughput screens or automatic expansion of pathway diagrams; not curated as such by hand

Text-mined or predicted regulation:
Transcription factors without a cited paper, each regulates transcription of [this gene product]: A0A8I5ZMQ8, A6KC47, E2f4, Egr1, Esr1, Ets1, Foxa1, Foxp1, Gata2, Gata3, Hnf4a, Prdm14, Runx1, Spi1, Tfap2c, Tp53 [PAZAR, DoRothEA confidence D]; A0A8I5ZPH2, Foxk2, Zc3h8 [ReMap, DoRothEA confidence D]; A0A8I6ASJ8, Atf3, Cebpb, Max, Mef2a, Mef2c, Myc [ENCODE-proximal]; Mitf [JASPAR, PAZAR, DoRothEA confidence C]; Usf2 [HOCOMOCO, JASPAR, ReMap, DoRothEA confidence C]

Target: A6IIT2
Identifier: A6IIT2